# Sulfur relay system - Mangrovivirga cuniculi
KEGG pathway fpf04122
Organism: Mangrovivirga cuniculi (Prokaryotes > Bacteria > Bacteroidota > Mangrovivirga)
Projected from a reference pathway through KEGG orthologs, so not all of it need apply to this organism.
Class: Genetic Information Processing > Folding, sorting and degradation

Interactions and regulation (reference wiring, genes placed by orthology):
* Key: -> activation, -| inhibition, => induced expression, =| repressed expression, --- binding, -+- dissociation, ..> indirect effect, -/- lost interaction, ... state change.
* DCC35_12245 [moaD] --- DCC35_12240 [moeZR]
* DCC35_12245 [moaD] -> DCC35_12235 [MOCS2B]
* DCC35_01945 [iscS]/DCC35_12260 [iscS] -> DCC35_12240 [moeZR]

Genes:
* DCC35_01945: cysteine desulfurase [K04487; EC 2.8.1.7]
* DCC35_12260: IscS subfamily cysteine desulfurase [K04487; EC 2.8.1.7]
* DCC35_12235: molybdopterin converting factor [K03635; EC 2.8.1.12]
* moaA (DCC35_12225): GTP 3',8-cyclase MoaA [K03639; EC 4.1.99.22]
* DCC35_12245: MoaD/ThiS family protein [K03636]
* DCC35_12240: molybdenum cofactor biosynthesis protein [K21147; EC 2.7.7.80, 2.7.7.-, 2.8.1.11, 2.8.1.-]
* DCC35_12230: bifunctional molybdenum cofactor biosynthesis protein MoaC/MoaB [K03637; EC 4.6.1.17]
